Arachnia propionica NCTC11666

Carbohydrate-active enzymes of this genome, by CAZy family (locus or protein name [GenBank protein]).
Taxonomy ID: 1750
Lineage: cellular organisms; Bacteria; Bacillati; Actinomycetota; Actinomycetes; Propionibacteriales; Propionibacteriaceae; Arachnia
Glycoside Hydrolases (GH) in 29 proteins; GlycosylTransferases (GT) in 33 proteins; Carbohydrate Esterases (CE) in 4 proteins; Carbohydrate-Binding Modules (CBM) in 5 proteins

GH2 (1): NCTC11666_02656 (EbgA) [VEJ59764.1]
GH3 (2): NCTC11666_00628 (NagZ) [VEJ57787.1]; NCTC11666_01489 (BglB) [VEJ58622.1]
GH4 (1): NCTC11666_02047 (MalH) [VEJ59169.1]
GH13 (7): NCTC11666_01626 (Glge2) [VEJ58758.1]; NCTC11666_01419 (NplT) [VEJ58556.1]; NCTC11666_00783 [VEJ57939.1]; NCTC11666_00770 (AmS) [VEJ57926.1]; NCTC11666_02443 (Mall_2) [VEJ59555.1]; NCTC11666_00303 (Mall_1) [VEJ57466.1]; NCTC11666_00107 (TreY) [VEJ57272.1]
GH16 (1): NCTC11666_02835 (ExsH) [VEJ59936.1]
GH26 (1): NCTC11666_01745 (Mana_2) [VEJ58875.1]
GH29 (2): NCTC11666_00299 [VEJ57462.1]; NCTC11666_00165 [VEJ57329.1]
GH32 (3): NCTC11666_02763 (BfrA) [VEJ59867.1]; NCTC11666_02758 (SacA) [VEJ59862.1]; NCTC11666_02574 (SacC) [VEJ59684.1]
GH35 (1): NCTC11666_00747 (BgA) [VEJ57903.1]
GH36 (1): NCTC11666_01357 (RafA) [VEJ58498.1]
GH65 (1): NCTC11666_01781 (KojP) [VEJ58909.1]
GH76 (1): NCTC11666_02476 [VEJ59587.1]
GH77 (1): NCTC11666_00897 (MalQ) [VEJ58050.1]
GH81 (1): NCTC11666_00607 [VEJ57766.1]
GH184 (1): NCTC11666_01096 [VEJ58244.1]
GT1 (2): NCTC11666_02001 [VEJ59123.1]; NCTC11666_00191 [VEJ57354.1]
GT2 (11): NCTC11666_02833 (HyaD) [VEJ59934.1]; NCTC11666_00884 [VEJ58037.1]; NCTC11666_02822 (Arnc_2) [VEJ59923.1]; NCTC11666_01498 (Arnc_1) [VEJ58631.1]; NCTC11666_02823 [VEJ59924.1]; NCTC11666_01387 [VEJ58526.1]; NCTC11666_00880 [VEJ58033.1]; NCTC11666_00609 (BcsA) [VEJ57768.1]; NCTC11666_02829 (PgaC) [VEJ59930.1]; NCTC11666_02424 [VEJ59539.1]; NCTC11666_00172 (IcaA) [VEJ57336.1]
GT4 (9): NCTC11666_02900 (Pimb_3) [VEJ60001.1]; NCTC11666_02783 (PimA) [VEJ59884.1]; NCTC11666_01446 (Mgta_2) [VEJ58583.1]; NCTC11666_02901 [VEJ60002.1]; NCTC11666_02629 (MshA) [VEJ59737.1]; NCTC11666_01102 (GlgA) [VEJ58250.1]; NCTC11666_00269 (Mgta_1) [VEJ57432.1]; NCTC11666_00193 (Pimb_2) [VEJ57356.1]; NCTC11666_00192 (Pimb_1) [VEJ57355.1]
GT28 (1): NCTC11666_01836 (MurG) [VEJ58963.1]
GT35 (1): NCTC11666_01625 (MalP) [VEJ58757.1]
GT39 (1): NCTC11666_00522 [VEJ57683.1]
GT51 (2): NCTC11666_02946 (PbpD) [VEJ60045.1]; NCTC11666_02906 (PonA) [VEJ60007.1]
GT119 (2): NCTC11666_01837 (Ftsw_1) [VEJ58964.1]; NCTC11666_02591 (Ftsw_2) [VEJ59701.1]
GTnc (4): NCTC11666_02779 [VEJ59880.1]; NCTC11666_02894 [VEJ59995.1]; NCTC11666_02831 [VEJ59932.1]; NCTC11666_02781 [VEJ59882.1]
CE4 (1): NCTC11666_00644 [VEJ57803.1]
CE9 (1): NCTC11666_00699 (NagA) [VEJ57856.1]
CE14 (2): NCTC11666_00500 (Mshb_2) [VEJ57662.1]; NCTC11666_00120 (Mshb_1) [VEJ57284.1]
CBM48+GH13 (4): NCTC11666_01628 (GlgB) [VEJ58760.1]; NCTC11666_01624 (GlgX) [VEJ58756.1]; NCTC11666_00106 (TreZ) [VEJ57271.1]; NCTC11666_00125 (IaM) [VEJ57289.1]
CBM50+CBM50 (1): NCTC11666_00796 [VEJ57950.1]